Organism: Physcomitrium patens
Source: MapMan bin assignment (MapMan 3, cosmoss V1.6)

Genes assigned to this bin (4):
Pp1s229_15V6.2, Pp1s129_133V6.1, Pp1s229_15V6.1, Pp1s4_405V6.1

MapMan bin: minor CHO metabolism > raffinose family > galactinol synthases > putative
Identifier: 3.1.1.2
Parent bin: minor CHO metabolism > raffinose family > galactinol synthases
